One subsystem of EMBL GEMs Novosphingobium tardaugens NBRC 16725, a genome-scale metabolic model of Novosphingobium tardaugens NBRC 16725: 58 reactions and 36 genes.
The model file names no subsystems; reactions are grouped by the subsystem or pathway that their identifiers have in BiGG, VMH, KEGG or MetaCyc, so a group may be only a fragment of its pathway.

1. Acyl-CoA dehydrogenase (butanoyl-CoA), EC 1.3.99.3
   Butanoyl-CoA + FAD <=> Crotonoyl-CoA + FADH2  (cytosol)
   Genes: WP_021690220.1 or WP_021690450.1 or WP_021690508.1 or WP_021691941.1 or WP_084619797.1

2. 3-hydroxyacyl-CoA dehydratase (3-hydroxybutanoyl-CoA), EC 4.2.1.55
   (S)-3-Hydroxybutanoyl-CoA <=> Crotonoyl-CoA + H2O  (cytosol)
   Genes: WP_021688779.1 or WP_021688887.1 or WP_021689539.1 or WP_021690218.1 or WP_021690414.1 or WP_021690442.1 or WP_021690940.1 or WP_021691937.1 or WP_040716275.1 or WP_052023718.1

3. Acyl-CoA dehydrogenase (hexanoyl-CoA), EC 1.3.99.3
   FAD + Hexanoyl-CoA (n-C6:0CoA) <=> FADH2 + Trans-Hex-2-enoyl-CoA  (cytosol)
   Genes: WP_021690220.1 or WP_021690450.1 or WP_021690508.1 or WP_021691941.1 or WP_084619797.1

4. 3-hydroxyacyl-CoA dehydratase (3-hydroxyhexanoyl-CoA), EC 4.2.1.74
   (S)-3-Hydroxyhexanoyl-CoA <=> H2O + Trans-Hex-2-enoyl-CoA  (cytosol)
   Genes: WP_021688779.1 or WP_021689539.1 or WP_021690218.1 or WP_021690414.1 or WP_021690442.1 or WP_021690940.1 or WP_021691937.1 or WP_040716275.1 or WP_052023718.1

5. Acyl-CoA dehydrogenase (octanoyl-CoA), EC 1.3.99.3
   FAD + Octanoyl-CoA (n-C8:0CoA) <=> FADH2 + Trans-Oct-2-enoyl-CoA  (cytosol)
   Genes: WP_021690220.1 or WP_021690450.1 or WP_021690508.1 or WP_021691941.1 or WP_084619797.1

6. 3-hydroxyacyl-CoA dehydratase (3-hydroxyoctanoyl-CoA), EC 4.2.1.74
   (S)-3-Hydroxyoctanoyl-CoA <=> H2O + Trans-Oct-2-enoyl-CoA  (cytosol)
   Genes: WP_021688779.1 or WP_021689539.1 or WP_021690218.1 or WP_021690414.1 or WP_021690442.1 or WP_021690940.1 or WP_021691937.1 or WP_040716275.1 or WP_052023718.1

7. Acyl-CoA dehydrogenase (dodecanoyl-CoA), EC 1.3.99.3
   Dodecanoyl-CoA (n-C12:0CoA) + FAD => Trans-Dodec-2-enoyl-CoA + FADH2  (cytosol)
   Genes: WP_021690220.1 or WP_021690450.1 or WP_021690508.1 or WP_021691941.1 or WP_084619797.1

8. 3-hydroxyacyl-CoA dehydratase (3-hydroxydodecanoyl-CoA), EC 4.2.1.74
   (S)-3-Hydroxydodecanoyl-CoA <=> Trans-Dodec-2-enoyl-CoA + H2O  (cytosol)
   Genes: WP_021688779.1 or WP_021689539.1 or WP_021690218.1 or WP_021690414.1 or WP_021690442.1 or WP_021690940.1 or WP_021691937.1 or WP_040716275.1 or WP_052023718.1

9. Acyl-CoA dehydrogenase (tetradecanoyl-CoA), EC 1.3.99.3
   FAD + Tetradecanoyl-CoA (n-C14:0CoA) <=> FADH2 + Trans-Tetradec-2-enoyl-CoA  (cytosol)
   Genes: WP_021690220.1 or WP_021690450.1 or WP_021690508.1 or WP_021691941.1 or WP_084619797.1

10. 3-cis-2-trans-enoyl-CoA isomerase, EC 5.3.3.8
   Tetradecenoyl-CoA (n-C14:1CoA) <=> Trans-Tetradec-2-enoyl-CoA  (cytosol)
   Genes: WP_021688779.1 or WP_021690414.1 or WP_021690442.1 or WP_021690940.1 or WP_021691885.1 or WP_040716275.1 or WP_052023718.1

11. 3-hydroxyacyl-CoA dehydratase (3-hydroxytetradecanoyl-CoA), EC 4.2.1.74
   (S)-3-Hydroxytetradecanoyl-CoA <=> H2O + Trans-Tetradec-2-enoyl-CoA  (cytosol)
   Genes: WP_021688779.1 or WP_021689539.1 or WP_021690218.1 or WP_021690414.1 or WP_021690442.1 or WP_021690940.1 or WP_021691937.1 or WP_040716275.1 or WP_052023718.1

12. Acyl-CoA dehydrogenase (octadecanoyl-CoA)
   FAD + Stearoyl-CoA (n-C18:0CoA) <=> FADH2 + Trans-Octadec-2-enoyl-CoA  (cytosol)
   Genes: WP_021690220.1 or WP_021690450.1 or WP_021690508.1 or WP_021691941.1 or WP_084619797.1

13. 3-cis-2-trans-enoyl-CoA isomerase, EC 5.3.3.8
   Octadecenoyl-CoA (n-C18:1CoA) <=> Trans-Octadec-2-enoyl-CoA  (cytosol)
   Genes: WP_021688779.1 or WP_021690414.1 or WP_021690442.1 or WP_021690940.1 or WP_021691885.1 or WP_040716275.1 or WP_052023718.1

14. 3-hydroxyacyl-CoA dehydratase (3-hydroxyoctadecanoyl-CoA), EC 4.2.1.134
   (S)-3-Hydroxyoctadecanoyl-CoA <=> H2O + Trans-Octadec-2-enoyl-CoA  (cytosol)
   Genes: WP_021688779.1 or WP_021689539.1 or WP_021690414.1 or WP_021690442.1 or WP_021690940.1 or WP_021691937.1 or WP_040716275.1 or WP_052023718.1

15. 3-cis-2-trans-enoyl-CoA isomerase, EC 5.3.3.8
   Hexadecenoyl-CoA (n-C16:1CoA) <=> Trans-Hexadec-2-enoyl-CoA  (cytosol)
   Genes: WP_021688779.1 or WP_021690414.1 or WP_021690442.1 or WP_021690940.1 or WP_021691885.1 or WP_040716275.1 or WP_052023718.1

16. Acyl-CoA dehydrogenase (hexadecanoyl-CoA), EC 1.3.99.3
   FAD + Palmitoyl-CoA (n-C16:0CoA) <=> FADH2 + Trans-Hexadec-2-enoyl-CoA  (cytosol)
   Genes: WP_021690220.1 or WP_021690450.1 or WP_021690508.1 or WP_021691941.1 or WP_084619797.1

17. 3-hydroxyacyl-CoA dehydratase (3-hydroxyhexadecanoyl-CoA), EC 4.2.1.74
   (S)-3-Hydroxyhexadecanoyl-CoA <=> H2O + Trans-Hexadec-2-enoyl-CoA  (cytosol)
   Genes: WP_021688779.1 or WP_021689539.1 or WP_021690218.1 or WP_021690414.1 or WP_021690442.1 or WP_021690940.1 or WP_021691937.1 or WP_040716275.1 or WP_052023718.1

18. Acetyl-CoA C-acetyltransferase, EC 2.3.1.9
   2 Acetyl-CoA <=> Acetoacetyl-CoA + CoA  (cytosol)
   Genes: WP_021688811.1 or WP_021689701.1 or WP_021690443.1 or WP_021691331.1 or WP_021691346.1 or WP_021691938.1

19. 3-hydroxyacyl-CoA dehydrogenase (acetoacetyl-CoA), EC 1.1.1.35
   Acetoacetyl-CoA + H+ + NADH <=> (S)-3-Hydroxybutanoyl-CoA + NAD+  (cytosol)
   Genes: WP_021689539.1 or WP_021690032.1

20. 3-hydroxyacyl-CoA dehydrogenase (acetoacetyl-CoA), EC 1.1.1.35
   (S)-3-Hydroxybutanoyl-CoA + NAD+ => Acetoacetyl-CoA + H+ + NADH  (cytosol)
   Genes: WP_021689520.1 or WP_021689539.1 or WP_021691885.1 or WP_021691937.1

21. 3-ketoacyl-CoA thiolase, EC 2.3.1.9
   Acetoacetyl-CoA + CoA => 2 Acetyl-CoA  (cytosol)
   Genes: WP_021688811.1 or WP_021688872.1

22. Acetyl-CoA C-acyltransferase (butanoyl-CoA) (r), EC 2.3.1.9
   Acetyl-CoA + Butanoyl-CoA <=> 3-Oxohexanoyl-CoA + CoA  (cytosol)
   Genes: WP_021688811.1 or WP_021689701.1 or WP_021691938.1

23. 3-hydroxyacyl-CoA dehydrogenase (3-oxohexanoyl-CoA), EC 1.1.1.35
   3-Oxohexanoyl-CoA + H+ + NADH <=> (S)-3-Hydroxyhexanoyl-CoA + NAD+  (cytosol)
   Genes: WP_021689539.1 or WP_021690032.1

24. 3-hydroxyacyl-CoA dehydrogenase (3-oxohexanoyl-CoA), EC 1.1.1.35
   (S)-3-Hydroxyhexanoyl-CoA + NAD+ => 3-Oxohexanoyl-CoA + H+ + NADH  (cytosol)
   Genes: WP_021689520.1 or WP_021689539.1 or WP_021691885.1 or WP_021691937.1

25. Acetyl-CoA C-acyltransferase (hexanoyl-CoA) (r), EC 2.3.1.9
   Acetyl-CoA + Hexanoyl-CoA (n-C6:0CoA) <=> 3-Oxooctanoyl-CoA + CoA  (cytosol)
   Genes: WP_021688811.1 or WP_021689701.1 or WP_021691938.1

26. 3-hydroxyacyl-CoA dehydrogenase (3-oxooctanoyl-CoA), EC 1.1.1.35
   3-Oxooctanoyl-CoA + H+ + NADH <=> (S)-3-Hydroxyoctanoyl-CoA + NAD+  (cytosol)
   Genes: WP_021689539.1 or WP_021690032.1

27. 3-hydroxyacyl-CoA dehydrogenase (3-oxooctanoyl-CoA), EC 1.1.1.35
   (S)-3-Hydroxyoctanoyl-CoA + NAD+ => 3-Oxooctanoyl-CoA + H+ + NADH  (cytosol)
   Genes: WP_021689520.1 or WP_021689539.1 or WP_021691885.1 or WP_021691937.1

28. Acetyl-CoA C-acyltransferase (octanoyl-CoA) (r), EC 2.3.1.9
   Acetyl-CoA + Octanoyl-CoA (n-C8:0CoA) <=> 3-Oxodecanoyl-CoA + CoA  (cytosol)
   Genes: WP_021688811.1 or WP_021689701.1 or WP_021691938.1

29. 3-hydroxyacyl-CoA dehydrogenase (3-oxodecanoyl-CoA), EC 1.1.1.35
   3-Oxodecanoyl-CoA + H+ + NADH <=> (S)-3-Hydroxydecanoyl-CoA + NAD+  (cytosol)
   Genes: WP_021689539.1 or WP_021690032.1

30. 3-hydroxyacyl-CoA dehydratase (3-hydroxydecanoyl-CoA), EC 4.2.1.74
   (S)-3-Hydroxydecanoyl-CoA <=> Trans-Dec-2-enoyl-CoA + H2O  (cytosol)
   Genes: WP_021688779.1 or WP_021689539.1 or WP_021690218.1 or WP_021690414.1 or WP_021690442.1 or WP_021690940.1 or WP_021691937.1 or WP_040716275.1 or WP_052023718.1

31. Acyl-CoA dehydrogenase (decanoyl-CoA), EC 1.3.99.3
   Decanoyl-CoA (n-C10:0CoA) + FAD <=> Trans-Dec-2-enoyl-CoA + FADH2  (cytosol)
   Genes: WP_021690220.1 or WP_021690450.1 or WP_021690508.1 or WP_021691941.1 or WP_084619797.1

32. 3-hydroxyacyl-CoA dehydrogenase (3-oxodecanoyl-CoA), EC 1.1.1.35
   (S)-3-Hydroxydecanoyl-CoA + NAD+ => 3-Oxodecanoyl-CoA + H+ + NADH  (cytosol)
   Genes: WP_021689520.1 or WP_021689539.1 or WP_021691885.1 or WP_021691937.1

33. Acetyl-CoA C-acyltransferase (dodecanoyl-CoA) (r), EC 2.3.1.9
   Acetyl-CoA + Dodecanoyl-CoA (n-C12:0CoA) <=> 3-Oxotetradecanoyl-CoA + CoA  (cytosol)
   Genes: WP_021688811.1 or WP_021689701.1 or WP_021691938.1

34. 3-hydroxyacyl-CoA dehydrogenase (3-oxotetradecanoyl-CoA), EC 1.1.1.35
   3-Oxotetradecanoyl-CoA + H+ + NADH <=> (S)-3-Hydroxytetradecanoyl-CoA + NAD+  (cytosol)
   Genes: WP_021689539.1 or WP_021690032.1

35. 3-hydroxyacyl-CoA dehydrogenase (3-oxotetradecanoyl-CoA), EC 1.1.1.35
   (S)-3-Hydroxytetradecanoyl-CoA + NAD+ => 3-Oxotetradecanoyl-CoA + H+ + NADH  (cytosol)
   Genes: WP_021689520.1 or WP_021689539.1 or WP_021691885.1 or WP_021691937.1

36. Acetyl-CoA C-acyltransferase (tetradecanoyl-CoA) (r), EC 2.3.1.9
   Acetyl-CoA + Tetradecanoyl-CoA (n-C14:0CoA) <=> 3-Oxohexadecanoyl-CoA + CoA  (cytosol)
   Genes: WP_021688811.1 or WP_021689701.1 or WP_021691938.1

37. 3-hydroxyacyl-CoA dehydrogenase (3-oxohexadecanoyl-CoA), EC 1.1.1.35
   3-Oxohexadecanoyl-CoA + H+ + NADH <=> (S)-3-Hydroxyhexadecanoyl-CoA + NAD+  (cytosol)
   Genes: WP_021689539.1 or WP_021690032.1

38. 3-hydroxyacyl-CoA dehydrogenase (3-oxohexadecanoyl-CoA), EC 1.1.1.35
   (S)-3-Hydroxyhexadecanoyl-CoA + NAD+ => 3-Oxohexadecanoyl-CoA + H+ + NADH  (cytosol)
   Genes: WP_021689520.1 or WP_021689539.1 or WP_021691885.1 or WP_021691937.1

39. Acetyl-CoA acyltransferase (hexadecanoyl-CoA), (r)
   3-Oxooctadecanoyl-CoA + CoA <=> Acetyl-CoA + Palmitoyl-CoA (n-C16:0CoA)  (cytosol)
   Genes: WP_021688811.1 or WP_021689701.1 or WP_021691938.1

40. Acetyl-CoA carboxylase, EC 6.4.1.2
   Acetyl-CoA + ATP + Bicarbonate => ADP + H+ + Malonyl-CoA + Phosphate  (cytosol)
   Genes: WP_021688531.1 and WP_021688532.1 and WP_021689228.1 and WP_021689306.1

41. Malonyl-CoA-ACP transacylase, EC 2.3.1.86
   Acyl carrier protein + Malonyl-CoA <=> CoA + Malonyl-[acyl-carrier protein]  (cytosol)
   Genes: WP_021689179.1

42. Fatty acid biosynthesis (n-C12:0)
   Acetoacetyl-ACP + 14 H+ + 4 Malonyl-[acyl-carrier protein] + 10 NADPH => 4 Acyl carrier protein + 4 CO2 + Dodecanoyl-ACP (n-C12:0ACP) + 5 H2O + 10 NADP+  (cytosol)
   Genes: WP_021688429.1 and WP_021688474.1 and WP_021689177.1 and WP_021690640.1

43. Acetyl-CoA ACP transacylase, EC 2.3.1.86
   Acyl carrier protein + Acetyl-CoA <=> Acetyl-ACP + CoA  (cytosol)
   Genes: WP_021688429.1 or WP_021688991.1 or (WP_021688430.1 and WP_021688991.1)

44. Beta-ketoacyl-ACP synthase, EC 2.3.1.86
   Acetyl-ACP + H+ + Malonyl-[acyl-carrier protein] => Acyl carrier protein + Acetoacetyl-ACP + CO2  (cytosol)
   Genes: WP_021688429.1 or WP_021688991.1

45. Fatty acid biosynthesis (n-C14:0)
   Acetoacetyl-ACP + 17 H+ + 5 Malonyl-[acyl-carrier protein] + 12 NADPH => 5 Acyl carrier protein + 5 CO2 + 6 H2O + Myristoyl-ACP (n-C14:0ACP) + 12 NADP+  (cytosol)
   Genes: WP_021688429.1 and WP_021688474.1 and WP_021689177.1 and WP_021690640.1

46. Phosphatidic acid synthase (Ecoli)
   Glycerol 3-phosphate + 0.14 Cis-hexadec-9-enoyl-[acyl-carrier protein] (n-C16:1) + 0.04 Myristoyl-ACP (n-C14:0ACP) + Cis-octadec-11-enoyl-[acyl-carrier protein] (n-C18:1) + 0.72 Palmitoyl-ACP (n-C16:0ACP) + 0.1 Cis-tetradec-7-enoyl-[acyl-carrier protein] (n-C14:1) => 2 Acyl carrier protein + 0.02 Phosphatidate (E.coli)  (cytosol)

47. CDP-Diacylglycerol synthetase (Ecoli)
   CTP + H+ + 0.02 Phosphatidate (E.coli) <=> Diphosphate + 0.02 CDPdiacylglycerol (E coli)  (cytosol)

48. Phosphatidylserine syntase (Ecoli)
   L-Serine + 0.02 CDPdiacylglycerol (E coli) <=> CMP + H+ + 0.02 Phosphatidylserine (Ecoli)  (cytosol)

49. Phosphatidylserine decarboxylase (Ecoli), EC 4.1.1.65
   H+ + 0.02 Phosphatidylserine (Ecoli) => CO2 + 0.02 Phosphatidylethanolamine (ecoli)  (cytosol)

50. Fatty acid biosynthesis (n-C16:0)
   Acetoacetyl-ACP + 20 H+ + 6 Malonyl-[acyl-carrier protein] + 14 NADPH => 6 Acyl carrier protein + 6 CO2 + 7 H2O + 14 NADP+ + Palmitoyl-ACP (n-C16:0ACP)  (cytosol)
   Genes: WP_021688429.1 and WP_021688474.1 and WP_021689177.1 and WP_021690640.1

51. 3-hydroxy-myristoyl-ACP synthesis
   Dodecanoyl-ACP (n-C12:0ACP) + 2 H+ + Malonyl-[acyl-carrier protein] + NADPH => (R)-3-Hydroxytetradecanoyl-[acyl-carrier protein] + Acyl carrier protein + CO2 + NADP+  (cytosol)
   Genes: WP_021688429.1 and WP_021689177.1

52. Beta-ketoacyl-ACP synthase (2), EC 2.3.1.180
   Acetyl-CoA + H+ + Malonyl-[acyl-carrier protein] => Acetoacetyl-ACP + CO2 + CoA  (cytosol)
   Genes: WP_021688429.1 or WP_021688991.1

53. Malonyl-ACP decarboxylase, EC 4.1.1.87
   H+ + Malonyl-[acyl-carrier protein] => Acetyl-ACP + CO2  (cytosol)
   Genes: WP_021688429.1 or WP_021688991.1

54. Acetyl-CoA C-acyltransferase (decanoyl-CoA) (r), EC 2.3.1.9
   3-Oxododecanoyl-CoA + CoA => Acetyl-CoA + Decanoyl-CoA (n-C10:0CoA)  (cytosol)
   Genes: WP_021688811.1 or WP_021689701.1 or WP_021691938.1

55. 3-hydroxyacyl-CoA dehydrogenase (3-oxododecanoyl-CoA), EC 1.1.1.35
   3-Oxododecanoyl-CoA + H+ + NADH <=> (S)-3-Hydroxydodecanoyl-CoA + NAD+  (cytosol)
   Genes: WP_021689539.1 or WP_021690032.1

56. 3-hydroxyacyl-CoA dehydrogenase (3-oxododecanoyl-CoA), EC 1.1.1.35
   (S)-3-Hydroxydodecanoyl-CoA + NAD+ => 3-Oxododecanoyl-CoA + H+ + NADH  (cytosol)
   Genes: WP_021689520.1 or WP_021689539.1 or WP_021691885.1 or WP_021691937.1

57. 3-hydroxyacyl-CoA dehydrogenase (3-oxooctadecanoyl-CoA), peroxisomal, EC 1.1.1.35
   3-Oxooctadecanoyl-CoA + H+ + NADH <=> (S)-3-Hydroxyoctadecanoyl-CoA + NAD+  (cytosol)
   Genes: WP_021689539.1 or WP_021690032.1

58. 3-hydroxyacyl-CoA dehydrogenase (3-oxooctadecanoyl-CoA), EC 1.1.1.35
   (S)-3-Hydroxyoctadecanoyl-CoA + NAD+ => 3-Oxooctadecanoyl-CoA + H+ + NADH  (cytosol)
   Genes: WP_021689539.1 or WP_021691885.1 or WP_021691937.1

Genes: WP_021688811.1, WP_021689701.1, WP_021690443.1, WP_021691331.1, WP_021691346.1, WP_021691938.1, WP_021688531.1, WP_021688532.1, WP_021689228.1, WP_021689306.1, WP_021690220.1, WP_021690450.1, WP_021690508.1, WP_021691941.1, WP_084619797.1, WP_021688429.1, WP_021688991.1, WP_021688430.1, WP_021688474.1, WP_021689177.1, WP_021690640.1, WP_021688779.1, WP_021690414.1, WP_021690442.1, WP_021690940.1, WP_021691885.1, WP_040716275.1, WP_052023718.1, WP_021688887.1, WP_021689539.1, WP_021690218.1, WP_021691937.1, WP_021690032.1, WP_021689520.1, WP_021688872.1, WP_021689179.1

Subsystem: Membrane Lipid Metabolism